Tetrahydrofolate interconversion in Marinobacter guineae

Class: One-carbon metabolism. Proteins placed by automatic annotation (unreviewed entries).

Member: glycine hydroxymethyltransferase (EC 2.1.2.1). Genes: glyA (CLH62_19355, A0A2G1VAW1)
  (6R)-5,10-methylene-5,6,7,8-tetrahydrofolate + glycine + H2O = (6S)-5,6,7,8-tetrahydrofolate + L-serine [RHEA:15481]
Member: methylenetetrahydrofolate reductase (NADH) (EC 1.5.1.54); methylenetetrahydrofolate reductase [NAD(P)H] (EC 1.5.1.20). Genes: metF (CLH62_06575, A0A2G1VKD0)
  (6S)-5-methyl-5,6,7,8-tetrahydrofolate + NAD(+) = (6R)-5,10-methylene-5,6,7,8-tetrahydrofolate + NADH + H(+) [RHEA:19821]
Member: methylenetetrahydrofolate dehydrogenase (NADP(+)) (EC 1.5.1.5); methenyltetrahydrofolate cyclohydrolase (EC 3.5.4.9). Genes: folD (CLH62_02905, A0A2G1VIF5)
  (6R)-5,10-methylene-5,6,7,8-tetrahydrofolate + NADP(+) = (6R)-5,10-methenyltetrahydrofolate + NADPH [RHEA:22812]
  (6R)-5,10-methenyltetrahydrofolate + H2O = (6R)-10-formyltetrahydrofolate + H(+) [RHEA:23700]
